Organism: Panicum hallii
Source: MapMan bin assignment (PLAZA 5.0)

Genes assigned to this bin (2):
- Pahal.6G032100
- Pahal.9G222600

MapMan bin: Protein biosynthesis > aminoacyl-tRNA synthetase activities > tyrosine-tRNA ligase
Identifier: 17.2.21
Parent bin: Protein biosynthesis > aminoacyl-tRNA synthetase activities
